AMP biosynthesis via salvage pathway in Lentzea flaviverrucosa

Class: Purine metabolism. Proteins placed by automatic annotation (unreviewed entries).

Sub-pathway: AMP from ADP
Step 1 of 1: adenylate kinase (EC 2.7.4.3). Genes: adk (SAMN05216195_1262, A0A1H9XYA3)
  AMP + ATP = 2 ADP [RHEA:12973]

Sub-pathway: AMP from adenine
Step 1 of 1: adenine phosphoribosyltransferase (EC 2.4.2.7). Genes: apt (SAMN05216195_11983, A0A1H9XVS5)
  AMP + diphosphate = 5-phospho-alpha-D-ribose 1-diphosphate + adenine [RHEA:16609]
